Agmatine biosynthesis in Neisseria weixii

Class: Amine and polyamine biosynthesis. Proteins placed by automatic annotation (unreviewed entries).

Sub-pathway: agmatine from L-arginine
Step 1 of 1: arginine decarboxylase (EC 4.1.1.19). Genes: speA (EGK74_12910, A0A3N4MID0)
  L-arginine + H(+) = agmatine + CO2 [RHEA:17641]
